EMBL GEMs Sphingomonas haloaromaticamans P3: Alanine and Aspartate Metabolism
Organism: Sphingomonas haloaromaticamans P3
4 reactions and 8 genes.
The model file names no subsystems; reactions are grouped by the subsystem or pathway that their identifiers have in BiGG, VMH, KEGG or MetaCyc, so a group may be only a fragment of its pathway.

- 2-Oxoglutarate + L-Alanine ⇌ L-Glutamate + Pyruvate in the cytosol. L-alanine transaminase (EC 2.6.1.2), encoded by WP_015458538.1 or WP_070934602.1.
- 2-Oxoglutarate + L-Aspartate ⇌ L-Glutamate + Oxaloacetate in the cytosol. Aspartate transaminase (EC 2.6.1.1), encoded by WP_070932064.1 or WP_070934184.1 or WP_070934602.1 or WP_070935012.1.
- L-Asparagine + H2O → L-Aspartate + Ammonium in the cytosol. L-asparaginase (EC 3.5.1.38), encoded by WP_070934986.1.
- L-Aspartate + H2O + O2 → Hydrogen peroxide + Ammonium + Oxaloacetate in the cytosol. L-aspartate oxidase (EC 1.4.3.2), encoded by WP_015458979.1 or WP_070933456.1.